# Coenzyme metabolism > chlorophyll metabolism > chlorophyll catabolism

Organism: Davidia involucrata
Source: MapMan bin assignment (PLAZA 5.0)

Coenzyme metabolism > chlorophyll metabolism > chlorophyll catabolism > chlorophyllase (CLH) (2):
- Dinv14041
- Dinv22508

Coenzyme metabolism > chlorophyll metabolism > chlorophyll catabolism > chlorophyll dephytylase (CLD) (1):
Dinv09241

Coenzyme metabolism > chlorophyll metabolism > chlorophyll catabolism > 7-hydroxymethyl chlorophyll(ide) a reductase (HCAR) (1):
Dinv29777

Coenzyme metabolism > chlorophyll metabolism > chlorophyll catabolism > chlorophyll b reductase complex (2):
Dinv36638 Dinv41609

Coenzyme metabolism > chlorophyll metabolism > chlorophyll catabolism > PAO-phyllobilin pathway (10):
Dinv16229, Dinv29984, Dinv39035, Dinv07420, Dinv25770, Dinv15023, Dinv43398, Dinv43852, Dinv37705, Dinv39853

Identifier: 7.13.2
Parent bin: Coenzyme metabolism > chlorophyll metabolism
Child terms with annotated genes: Coenzyme metabolism > chlorophyll metabolism > chlorophyll catabolism > chlorophyllase (CLH) (2); Coenzyme metabolism > chlorophyll metabolism > chlorophyll catabolism > chlorophyll dephytylase (CLD) (1); Coenzyme metabolism > chlorophyll metabolism > chlorophyll catabolism > 7-hydroxymethyl chlorophyll(ide) a reductase (HCAR) (1); Coenzyme metabolism > chlorophyll metabolism > chlorophyll catabolism > chlorophyll b reductase complex (2); Coenzyme metabolism > chlorophyll metabolism > chlorophyll catabolism > PAO-phyllobilin pathway (10)
